L-isoleucine biosynthesis in Aeromonas salmonicida subsp. pectinolytica 34mel

Class: Amino-acid biosynthesis. Proteins placed by automatic annotation (unreviewed entries).

Sub-pathway: 2-oxobutanoate from L-threonine
Step 1 of 1: threonine ammonia-lyase (EC 4.3.1.19). Genes: ilvA (Asalp_43480, T0PSG7)
  L-threonine = 2-oxobutanoate + NH4(+) [RHEA:22108]

Sub-pathway: L-isoleucine from 2-oxobutanoate
Step 1 of 4: acetolactate synthase (EC 2.2.1.6). Genes: ilvG (Asalp_43520, T0PEX0), ilvI (Asalp_10640, T0PJ97), ilvH (Asalp_10650, T0PMW6)
  2 pyruvate + H(+) = (2S)-2-acetolactate + CO2 [RHEA:25249]
Step 2 of 4: ketol-acid reductoisomerase (NADP(+)) (EC 1.1.1.86); ketol-acid reductoisomerase [NAD(P)(+)] (EC 1.1.1.383). Genes: ilvC (Asalp_00660, T0P6G6)
  (2R)-2,3-dihydroxy-3-methylbutanoate + NADP(+) = (2S)-2-acetolactate + NADPH + H(+) [RHEA:22068]
  (2R,3R)-2,3-dihydroxy-3-methylpentanoate + NADP(+) = (S)-2-ethyl-2-hydroxy-3-oxobutanoate + NADPH + H(+) [RHEA:13493]
Step 3 of 4: dihydroxy-acid dehydratase (EC 4.2.1.9). Genes: ilvD (Asalp_43490, T0PNX3)
  (2R,3R)-2,3-dihydroxy-3-methylpentanoate = (S)-3-methyl-2-oxopentanoate + H2O [RHEA:27694]
  (2R)-2,3-dihydroxy-3-methylbutanoate = 3-methyl-2-oxobutanoate + H2O [RHEA:24809]
Step 4 of 4: branched-chain-amino-acid transaminase (EC 2.6.1.42). Genes: ilvE (Asalp_43500, T0R2Z2)
  L-leucine + 2-oxoglutarate = 4-methyl-2-oxopentanoate + L-glutamate [RHEA:18321]
  L-valine + 2-oxoglutarate = 3-methyl-2-oxobutanoate + L-glutamate [RHEA:24813]
  L-isoleucine + 2-oxoglutarate = (S)-3-methyl-2-oxopentanoate + L-glutamate [RHEA:24801]
